MapMan bin: Cytoskeleton organisation > microfilament network > actin polymerisation > fimbrin actin-crosslinking factor
Species: Panicum hallii
Database: MapMan bin assignment (PLAZA 5.0)
Identifier: 20.2.2.4
Parent bin: Cytoskeleton organisation > microfilament network > actin polymerisation

Genes assigned to this bin (3):
- Pahal.1G286400
- Pahal.1G373900
- Pahal.5G376000
